Pathway: Arginine biosynthesis - Naumovozyma castellii
KEGG pathway ncs00220
Organism: Naumovozyma castellii (Eukaryotes > Fungi > Ascomycetes > Saccharomycetes)
Projected from a reference pathway through KEGG orthologs, so not all of it need apply to this organism.
Class: Metabolism > Amino acid metabolism

Ornithine biosynthesis, glutamate => ornithine (module M00028, complete in this genome)
(1) L-Glutamate => N-Acetyl-L-glutamate. Acetyl-CoA + L-Glutamate <=> CoA + N-Acetyl-L-glutamate (R00259, EC 2.3.1.1). Catalysed by amino-acid N-acetyltransferase: NCAS0A09300 (NCAS_0A09300); glutamate N-acetyltransferase / amino-acid N-acetyltransferase: NCAS0A08150 (NCAS_0A08150).
(2) N-Acetyl-L-glutamate => N-Acetyl-L-glutamate 5-phosphate. ATP + N-Acetyl-L-glutamate <=> ADP + N-Acetyl-L-glutamate 5-phosphate (R02649, EC 2.7.2.8). Catalysed by N-acetyl-gamma-glutamyl-phosphate reductase / acetylglutamate kinase: NCAS0E03270 (NCAS_0E03270).
(3) N-Acetyl-L-glutamate 5-phosphate => N-Acetyl-L-glutamate 5-semialdehyde. N-Acetyl-L-glutamate 5-semialdehyde + Orthophosphate + NADP+ <=> N-Acetyl-L-glutamate 5-phosphate + NADPH + H+ (R03443, EC 1.2.1.38). Catalysed by N-acetyl-gamma-glutamyl-phosphate reductase / acetylglutamate kinase: NCAS0E03270.
(4) N-Acetyl-L-glutamate 5-semialdehyde => N-Acetylornithine. N-Acetylornithine + 2-Oxoglutarate <=> N-Acetyl-L-glutamate 5-semialdehyde + L-Glutamate (R02283, EC 2.6.1.11). Catalysed by acetylornithine aminotransferase: NCAS0C04390 (NCAS_0C04390).
(5) N-Acetylornithine <=> L-Ornithine. N-Acetylornithine + L-Glutamate <=> L-Ornithine + N-Acetyl-L-glutamate (R02282, EC 2.3.1.35). Catalysed by glutamate N-acetyltransferase / amino-acid N-acetyltransferase: NCAS0A08150.

Arginine biosynthesis, ornithine => arginine (module M00844, complete in this genome)
(1) Carbamoyl phosphate + L-Ornithine => L-Citrulline. Carbamoyl phosphate + L-Ornithine <=> Orthophosphate + L-Citrulline (R01398, EC 2.1.3.3). Catalysed by ornithine carbamoyltransferase: NCAS0A09400 (NCAS_0A09400).
(2) L-Citrulline + L-Aspartate => N-(L-Arginino)succinate. ATP + L-Citrulline + L-Aspartate <=> AMP + Diphosphate + N-(L-Arginino)succinate (R01954, EC 6.3.4.5). Catalysed by argininosuccinate synthase: NCAS0C03630 (NCAS_0C03630).
(3) N-(L-Arginino)succinate => L-Arginine + Fumarate. N-(L-Arginino)succinate <=> Fumarate + L-Arginine (R01086, EC 4.3.2.1). Catalysed by argininosuccinate lyase: NCAS0A09010 (NCAS_0A09010).

Ornithine-ammonia cycle (module M00978, partly present)
(1) Ammonia => L-Glutamine. ATP + L-Glutamate + Ammonia <=> ADP + Orthophosphate + L-Glutamine (R00253, EC 6.3.1.2). Catalysed by glutamine synthetase: NCAS0A14730 (NCAS_0A14730).
(2) L-Glutamine => Carbamoyl phosphate. 2 ATP + L-Glutamine + HCO3- + H2O <=> 2 ADP + Orthophosphate + L-Glutamate + Carbamoyl phosphate (R00575, EC 6.3.5.5). Catalysed by carbamoyl-phosphate synthase large subunit: NCAS0H00410 (NCAS_0H00410); carbamoyl-phosphate synthase small subunit: NCAS0B00800 (NCAS_0B00800); carbamoyl-phosphate synthase / aspartate carbamoyltransferase: NCAS0A09770 (NCAS_0A09770).
(3) Carbamoyl phosphate => L-Citrulline. Reaction R01398 (NCAS0A09400), as in step 1 of module M00844.
(4) L-Citrulline => N-(L-Arginino)succinate. Reaction R01954 (NCAS0C03630), as in step 2 of module M00844.
(5) N-(L-Arginino)succinate => L-Arginine. Reaction R01086 (NCAS0A09010), as in step 3 of module M00844.
(6) L-Arginine => CO2 + Ammonia. Reaction R13308. No gene is listed for this step.

Further reactions
L-Arginine => L-Ornithine + Urea. L-Arginine + H2O <=> L-Ornithine + Urea (R00551, EC 3.5.3.1). Catalysed by arginase: NCAS0C01810 (NCAS_0C01810).
L-Glutamate <=> Ammonia. L-Glutamate + NAD+ + H2O <=> 2-Oxoglutarate + Ammonia + NADH + H+ (R00243, EC 1.4.1.2). Catalysed by glutamate dehydrogenase: NCAS0D00390 (NCAS_0D00390).
L-Glutamate <=> Ammonia. L-Glutamate + NADP+ + H2O <=> 2-Oxoglutarate + Ammonia + NADPH + H+ (R00248, EC 1.4.1.4). Catalysed by glutamate dehydrogenase (NADP+): NCAS0A07680 (NCAS_0A07680).
L-Glutamine => Ammonia. L-Glutamine + H2O <=> L-Glutamate + Ammonia (R00256, EC 6.3.5.5). Catalysed by carbamoyl-phosphate synthase large subunit: NCAS0H00410; carbamoyl-phosphate synthase small subunit: NCAS0B00800; carbamoyl-phosphate synthase / aspartate carbamoyltransferase: NCAS0A09770.
Urea <=> Urea-1-carboxylate. ATP + Urea + HCO3- <=> ADP + Orthophosphate + Urea-1-carboxylate (R00774, EC 6.3.4.6). Catalysed by urea carboxylase / allophanate hydrolase: NCAS0B02280 (NCAS_0B02280).
Urea-1-carboxylate => CO2. Urea-1-carboxylate + H2O <=> 2 CO2 + 2 Ammonia (R00005, EC 3.5.1.54). Catalysed by urea carboxylase / allophanate hydrolase: NCAS0B02280.
2-Oxoglutarate => L-Glutamate. L-Alanine + 2-Oxoglutarate <=> Pyruvate + L-Glutamate (R00258, EC 2.6.1.2). Catalysed by alanine transaminase: NCAS0B03840 (NCAS_0B03840), NCAS0B05020 (NCAS_0B05020).
2-Oxoglutarate => L-Glutamate. L-Aspartate + 2-Oxoglutarate <=> Oxaloacetate + L-Glutamate (R00355, EC 2.6.1.1). Catalysed by aspartate aminotransferase, cytoplasmic: NCAS0A04170 (NCAS_0A04170); aspartate aminotransferase, mitochondrial: NCAS0A05730 (NCAS_0A05730).

Modules complete in this genome
Ornithine biosynthesis, glutamate => ornithine (M00028)
Arginine biosynthesis, ornithine => arginine (M00844)
